Organism: Burkholderia cenocepacia J2315. Proteins placed by automatic annotation (unreviewed entries).

Member: phosphoenolpyruvate carboxykinase (GTP) (EC 4.1.1.32). Genes: pckG (BCAM1581, B4EK44)
  oxaloacetate + GTP = phosphoenolpyruvate + GDP + CO2 [RHEA:10388]
Member: pyruvate, water dikinase (EC 2.7.9.2). Genes: ppsA (BCAL2074, B4EC81)
  pyruvate + ATP + H2O = phosphoenolpyruvate + AMP + phosphate + 2 H(+) [RHEA:11364]
Member: triose-phosphate isomerase (EC 5.3.1.1). Genes: tpiA (BCAL2346, B4E5M4)
  D-glyceraldehyde 3-phosphate = dihydroxyacetone phosphate [RHEA:18585]

Pathway: gluconeogenesis (carbohydrate biosynthesis) in Burkholderia cenocepacia J2315.
